Organism: Brenneria corticis. Proteins placed by automatic annotation (unreviewed entries).

Member: enoyl-CoA hydratase (EC 4.2.1.17); 3-hydroxyacyl-CoA dehydrogenase (EC 1.1.1.35); 3-hydroxybutyryl-CoA epimerase (EC 5.1.2.3). Genes: fadJ (DDT56_10470, A0A2U1U2M7)
  a (3S)-3-hydroxyacyl-CoA = a (2E)-enoyl-CoA + H2O [RHEA:16105]
  a (3S)-3-hydroxyacyl-CoA + NAD(+) = a 3-oxoacyl-CoA + NADH + H(+) [RHEA:22432]
  a 4-saturated-(3S)-3-hydroxyacyl-CoA = a (3E)-enoyl-CoA + H2O [RHEA:20724]
  (3S)-3-hydroxybutanoyl-CoA = (3R)-3-hydroxybutanoyl-CoA [RHEA:21760]
Member: long-chain-acyl-CoA dehydrogenase (EC 1.3.8.8); medium-chain acyl-CoA dehydrogenase (EC 1.3.8.7). Genes: fadE (DDT56_17005, A0A2U1TT53)
  a long-chain 2,3-saturated fatty acyl-CoA + oxidized [electron-transfer flavoprotein] + H(+) = a long-chain (2E)-enoyl-CoA + reduced [electron-transfer flavoprotein] [RHEA:17721]
  a medium-chain 2,3-saturated fatty acyl-CoA + oxidized [electron-transfer flavoprotein] + H(+) = a medium-chain (2E)-enoyl-CoA + reduced [electron-transfer flavoprotein] [RHEA:14477]
Member: acetyl-CoA C-acyltransferase (EC 2.3.1.16). Genes: fadI (DDT56_10465, A0A2U1U2Q2), fadA (DDT56_01890, A0A2U1UDR1)
  an acyl-CoA + acetyl-CoA = a 3-oxoacyl-CoA + CoA [RHEA:21564]
Member: 3-hydroxyacyl-CoA dehydrogenase (EC 1.1.1.35). Genes: DDT56_01895 (A0A2U1UDK3)
  a (3S)-3-hydroxyacyl-CoA + NAD(+) = a 3-oxoacyl-CoA + NADH + H(+) [RHEA:22432]

Pathway: fatty acid beta-oxidation (lipid metabolism) in Brenneria corticis.
